Organism: Zea mays Ms71
Source: MaizeGDB_E2P2_Ms71 E2P2 pathway table (computationally predicted pathway/genome database)

Steps:
1. L-phenylalanine => trans-cinnamate + ammonium (EC 4.3.1.25, 4.3.1.24)
   no enzyme is linked to this step in the database
2. H+ + trans-cinnamate + dioxygen + NADPH => H2O + NADP+ + 4-coumarate (EC 1.14.13.11)
   no enzyme is linked to this step in the database
3. H+ + 4-coumarate + NADPH + dioxygen => trans-caffeate + H2O + NADP+ (EC 1.14.14.96)
   no enzyme is linked to this step in the database
4. trans-caffeate + coenzyme A + ATP => (E)-caffeoyl-CoA + AMP + diphosphate (EC 6.2.1.12)
   enzyme: 4-coumarate--CoA ligase, encoded by Zm00035ab002570, Zm00035ab004580, Zm00035ab041820, Zm00035ab050390, Zm00035ab183470, Zm00035ab193930, Zm00035ab241470, Zm00035ab310000, Zm00035ab403950, Zm00035ab418330
5. S-adenosyl-L-methionine + (E)-caffeoyl-CoA => H+ + feruloyl-CoA + S-adenosyl-L-homocysteine (EC 2.1.1.104)
   enzyme: caffeoyl-CoA O-methyltransferase, encoded by Zm00035ab104190, Zm00035ab205840, Zm00035ab281750, Zm00035ab389660, Zm00035ab432270
6. S-adenosyl-L-methionine + trans-caffeate => H+ + ferulate + S-adenosyl-L-homocysteine (EC 2.1.1.68)
   enzyme: caffeate O-methyltransferase, encoded by Zm00035ab177820
   follows step 3
7. ferulate + ATP + coenzyme A => feruloyl-CoA + AMP + diphosphate (EC 6.2.1.34)
   no enzyme is linked to this step in the database
8. feruloyl-CoA + tyramine => H+ + N-feruloyltyramine + coenzyme A (EC 2.3.1.110)
   no enzyme is linked to this step in the database
   follows step 5
9. oleoyl-CoA + H2O => H+ + oleate + coenzyme A (EC 3.1.2.2)
   enzyme: palmitoyl-CoA hydrolase, encoded by Zm00035ab105470, Zm00035ab149870, Zm00035ab446080
10. oleate + dioxygen + a reduced [NADPH-hemoprotein reductase] => 18-hydroxyoleate + an oxidized [NADPH-hemoprotein reductase] + H2O (EC 1.14.14.80)
   no enzyme is linked to this step in the database
11. 18-hydroxyoleate + NADP+ => 18-oxo-oleate + NADPH + H+ (EC 1.1.1)
   no enzyme is linked to this step in the database
12. 18-oxo-oleate + NADP+ + H2O => α,ω-9Z-octadecenedioate + NADPH + 2 H+ (EC 1.2.1)
   no enzyme is linked to this step in the database
13. α,ω-9Z-octadecenedioate + coenzyme A + ATP => ω-carboxy-(9Z)-octadec-9-enoyl-CoA + diphosphate + AMP (EC 6.2.1.3)
   no enzyme is linked to this step in the database
14. palmitoyl-CoA + H2O => H+ + palmitate + coenzyme A (EC 3.1.2.2)
   no enzyme is linked to this step in the database
15. palmitate + dioxygen + a reduced [NADPH-hemoprotein reductase] => 16-hydroxypalmitate + an oxidized [NADPH-hemoprotein reductase] + H2O (EC 1.14.14.80)
   no enzyme is linked to this step in the database
16. 16-hydroxypalmitate + coenzyme A + ATP => 16-hydroxypalmitoyl-CoA + diphosphate + AMP (EC 6.2.1.3)
   enzyme: long-chain-fatty-acid--CoA ligase, encoded by Zm00035ab011300, Zm00035ab096210, Zm00035ab122380, Zm00035ab133300, Zm00035ab157310, Zm00035ab161700, Zm00035ab161850, Zm00035ab163100, Zm00035ab202380, Zm00035ab203130, Zm00035ab207280, Zm00035ab208550, Zm00035ab216910, Zm00035ab379110, Zm00035ab390620, Zm00035ab419880, Zm00035ab423080, Zm00035ab427150, Zm00035ab433340, Zm00035ab451340, Zm00035ab453260, Zm00035ab454970
17. docosanoyl-CoA + NADPH + dioxygen + H+ => 22-hydroxy-docosanoyl-CoA + NADP+ + H2O (EC 1.14.13)
   no enzyme is linked to this step in the database
18. 22-hydroxy-docosanoyl-CoA + NADP+ => 22-oxo-docosanoyl-CoA + NADPH + H+ (EC 1.1.1)
   no enzyme is linked to this step in the database
19. 22-oxo-docosanoyl-CoA + NADP+ + H2O => 22-carboxy-docosanoyl-CoA + NADPH + 2 H+ (EC 1.2.1)
   no enzyme is linked to this step in the database

Genes (41): Zm00035ab002570, Zm00035ab004580, Zm00035ab041820, Zm00035ab050390, Zm00035ab183470, Zm00035ab193930, Zm00035ab241470, Zm00035ab310000, Zm00035ab403950, Zm00035ab418330, Zm00035ab104190, Zm00035ab205840, Zm00035ab281750, Zm00035ab389660, Zm00035ab432270, Zm00035ab177820, Zm00035ab105470, Zm00035ab149870, Zm00035ab446080, Zm00035ab011300, Zm00035ab096210, Zm00035ab122380, Zm00035ab133300, Zm00035ab157310, Zm00035ab161700, Zm00035ab161850, Zm00035ab163100, Zm00035ab202380, Zm00035ab203130, Zm00035ab207280, Zm00035ab208550, Zm00035ab216910, Zm00035ab379110, Zm00035ab390620, Zm00035ab419880, Zm00035ab423080, Zm00035ab427150, Zm00035ab433340, Zm00035ab451340, Zm00035ab453260, Zm00035ab454970

This is the pathway suberin monomers biosynthesis

Identifier: PWY-1121
Pathway class: Metabolic Clusters; Plant Cell Structures
Linked pathways: docosanoyl-CoA -> very long chain fatty acid biosynthesis II; palmitoyl-CoA -> palmitate biosynthesis II (bacteria and plants); oleoyl-CoA -> oleate biosynthesis I (plants); L-phenylalanine -> L-phenylalanine biosynthesis II
Evidence in the reference record: experimental
References: PMID 19525321

Summary (from the reference record of this pathway):
Suberin is a polymeric plant cell wall constituent mainly found in the epidermal tissues of underground plant parts. Suberin consists of two domains, a polyaromatic and a polyaliphatic domain. The polyaromatics are predominately located within the primary cell wall, and the polyaliphatics are located between the primary cell wall and the plasmalemma. The two domains are supposed to be cross-linked. The exact qualitative and quantitative composition of suberin monomers varies in different species. The major monomers found in the potato tuber polyaliphatics are ω-hydroxyacids (mainly 18-hydroxyoleate) and α,ω-diacids (mainly octadecenedioate). The monomers of the polyaromatics are hydroxycinnamic acids and derivatives. N-feruloyltyramine is a major aromatic monomer found in suberized potato tubers. In addition to the aromatics and aliphatics components, glycerol has been reported a major suberin component in potato. The role of glycerol is proposed to interlink aliphatic monomers, and possibly also to link polyaliphatics to polyaromatics, during suberin polymer assembly. The polymerization step of aromatic monomers has been shown to involve a peroxidase reaction. Note that the biosynthesis of suberin aliphatic monomers shares the same upstream reactions with cutin biosynthesis, and the biosynthesis of aromatics shares the same upstream reactions with lignin biosynthesis. Although both suberin and cutin contain aliphatic monomers, suberin differs from cutin by the chain length of aliphatic monomers, which can range from C16 to C32. The pathway depicted here represents the biosynthesis of the major suberin monomers, namely 18-hydroxyoleate, octadecenedioate, and N-feruloyltyramine, characterized in potato, as well as very long chain aliphatic monomers found in many plants.
